Organism: Pradoshia eiseniae. Proteins placed by automatic annotation (unreviewed entries).

Sub-pathway: (S)-tetrahydrodipicolinate from L-aspartate
Step 1 of 4: aspartate kinase (EC 2.7.2.4). Genes: CYL18_12050 (A0A2S7MZ05), CYL18_07995 (A0A2S7N1E3)
  L-aspartate + ATP = 4-phospho-L-aspartate + ADP [RHEA:23776]
Step 2 of 4: aspartate-semialdehyde dehydrogenase (EC 1.2.1.11). Genes: asd (CYL18_08000, A0A2S7N159)
  L-aspartate 4-semialdehyde + phosphate + NADP(+) = 4-phospho-L-aspartate + NADPH + H(+) [RHEA:24284]
Step 3 of 4: 4-hydroxy-tetrahydrodipicolinate synthase (EC 4.3.3.7). Genes: dapA (CYL18_07990, A0A2S7N1C5), dapA (CYL18_01880, A0A2S7N3S0)
  L-aspartate 4-semialdehyde + pyruvate = (2S,4S)-4-hydroxy-2,3,4,5-tetrahydrodipicolinate + H2O + H(+) [RHEA:34171]
Step 4 of 4: 4-hydroxy-tetrahydrodipicolinate reductase (EC 1.17.1.8). Genes: dapB (CYL18_03330, A0A2S7N4H7)
  (S)-2,3,4,5-tetrahydrodipicolinate + NADP(+) + H2O = (2S,4S)-4-hydroxy-2,3,4,5-tetrahydrodipicolinate + NADPH + H(+) [RHEA:35331]
  (S)-2,3,4,5-tetrahydrodipicolinate + NAD(+) + H2O = (2S,4S)-4-hydroxy-2,3,4,5-tetrahydrodipicolinate + NADH + H(+) [RHEA:35323]

Sub-pathway: LL-2,6-diaminopimelate from (S)-tetrahydrodipicolinate (acetylase route)
Step 1 of 3: tetrahydrodipicolinate N-acetyltransferase (EC 2.3.1.89). Genes: dapD (CYL18_11610, A0A2S7MYU9)
  (S)-2,3,4,5-tetrahydrodipicolinate + acetyl-CoA + H2O = L-2-acetamido-6-oxoheptanedioate + CoA [RHEA:13085]
Step 3 of 3: N-acetyldiaminopimelate deacetylase (EC 3.5.1.47). Genes: CYL18_11605 (A0A2S7MYZ1)
  N-acetyl-(2S,6S)-2,6-diaminopimelate + H2O = (2S,6S)-2,6-diaminopimelate + acetate [RHEA:20405]

Sub-pathway: DL-2,6-diaminopimelate from LL-2,6-diaminopimelate
Step 1 of 1: diaminopimelate epimerase (EC 5.1.1.7). Genes: dapF (CYL18_03925, A0A2S7N4N5)
  (2S,6S)-2,6-diaminopimelate = meso-2,6-diaminopimelate [RHEA:15393]

Sub-pathway: L-lysine from DL-2,6-diaminopimelate
Step 1 of 1: diaminopimelate decarboxylase (EC 4.1.1.20). Genes: lysA (CYL18_02970, A0A2S7N5J8)
  meso-2,6-diaminopimelate + H(+) = L-lysine + CO2 [RHEA:15101]

Pathway: L-lysine biosynthesis via DAP pathway (amino-acid biosynthesis) in Pradoshia eiseniae.
